Pathway: Arginine biosynthesis - Caloramator sp. E03
KEGG pathway cale00220
Organism: Caloramator sp. E03 (Prokaryotes > Bacteria > Clostridia > Caloramator)
Derived from the reference map by orthology, which does not show that the pathway is active here.
Class: Metabolism > Amino acid metabolism

## Ornithine biosynthesis, glutamate => ornithine (module M00028, complete in this genome)
1) L-Glutamate => N-Acetyl-L-glutamate. Acetyl-CoA + L-Glutamate <=> CoA + N-Acetyl-L-glutamate (R00259, EC 2.3.1.1). Catalysed by glutamate N-acetyltransferase / amino-acid N-acetyltransferase: argJ (FDN13_12410).
2) N-Acetyl-L-glutamate => N-Acetyl-L-glutamate 5-phosphate. ATP + N-Acetyl-L-glutamate <=> ADP + N-Acetyl-L-glutamate 5-phosphate (R02649, EC 2.7.2.8). Catalysed by acetylglutamate kinase: argB (FDN13_12400).
3) N-Acetyl-L-glutamate 5-phosphate => N-Acetyl-L-glutamate 5-semialdehyde. N-Acetyl-L-glutamate 5-semialdehyde + Orthophosphate + NADP+ <=> N-Acetyl-L-glutamate 5-phosphate + NADPH + H+ (R03443, EC 1.2.1.38). Catalysed by N-acetyl-gamma-glutamyl-phosphate reductase: FDN13_12405.
4) N-Acetyl-L-glutamate 5-semialdehyde => N-Acetylornithine. N-Acetylornithine + 2-Oxoglutarate <=> N-Acetyl-L-glutamate 5-semialdehyde + L-Glutamate (R02283, EC 2.6.1.11). Catalysed by acetylornithine/N-succinyldiaminopimelate aminotransferase: FDN13_12395.
5) N-Acetylornithine <=> L-Ornithine. N-Acetylornithine + L-Glutamate <=> L-Ornithine + N-Acetyl-L-glutamate (R02282, EC 2.3.1.35). Catalysed by glutamate N-acetyltransferase / amino-acid N-acetyltransferase: argJ.

## Arginine biosynthesis, ornithine => arginine (module M00844, complete in this genome)
1) Carbamoyl phosphate + L-Ornithine => L-Citrulline. Carbamoyl phosphate + L-Ornithine <=> Orthophosphate + L-Citrulline (R01398, EC 2.1.3.3). Catalysed by ornithine carbamoyltransferase: argF (FDN13_11030), FDN13_07920.
2) L-Citrulline + L-Aspartate => N-(L-Arginino)succinate. ATP + L-Citrulline + L-Aspartate <=> AMP + Diphosphate + N-(L-Arginino)succinate (R01954, EC 6.3.4.5). Catalysed by argininosuccinate synthase: FDN13_08295.
3) N-(L-Arginino)succinate => L-Arginine + Fumarate. N-(L-Arginino)succinate <=> Fumarate + L-Arginine (R01086, EC 4.3.2.1). Catalysed by argininosuccinate lyase: argH (FDN13_08290).

## Ornithine-ammonia cycle (module M00978, partly present)
1) Ammonia => L-Glutamine. ATP + L-Glutamate + Ammonia <=> ADP + Orthophosphate + L-Glutamine (R00253, EC 6.3.1.2). Catalysed by glutamine synthetase: glnA (FDN13_07775).
2) L-Glutamine => Carbamoyl phosphate. 2 ATP + L-Glutamine + HCO3- + H2O <=> 2 ADP + Orthophosphate + L-Glutamate + Carbamoyl phosphate (R00575, EC 6.3.5.5). Catalysed by carbamoyl-phosphate synthase large subunit: carB (FDN13_05435); carbamoyl-phosphate synthase small subunit: carA (FDN13_05440).
3) Carbamoyl phosphate => L-Citrulline. Reaction R01398 (argF, FDN13_07920), as in step 1 of module M00844.
4) L-Citrulline => N-(L-Arginino)succinate. Reaction R01954 (FDN13_08295), as in step 2 of module M00844.
5) N-(L-Arginino)succinate => L-Arginine. Reaction R01086 (argH), as in step 3 of module M00844.
6) L-Arginine => CO2 + Ammonia. Reaction R13308. No gene is listed for this step.

## Further reactions
  Ammonia <=> Carbamoyl phosphate. ATP + Ammonia + HCO3- <=> ADP + Carbamoyl phosphate + H2O (R00150, EC 2.7.2.2). Catalysed by carbamate kinase: arcC (FDN13_11035).
  L-Glutamate <=> Ammonia. L-Glutamate + NADP+ + H2O <=> 2-Oxoglutarate + Ammonia + NADPH + H+ (R00248, EC 1.4.1.4). Catalysed by glutamate dehydrogenase (NADP+): FDN13_02300.
  L-Arginine <=> L-Citrulline. L-Arginine + H2O <=> L-Citrulline + Ammonia (R00552, EC 3.5.3.6). Catalysed by arginine deiminase: arcA (FDN13_11025).
  L-Glutamine => Ammonia. L-Glutamine + H2O <=> L-Glutamate + Ammonia (R00256, EC 6.3.5.5). Catalysed by carbamoyl-phosphate synthase large subunit: carB; carbamoyl-phosphate synthase small subunit: carA.
  2-Oxoglutarate => L-Glutamate. L-Aspartate + 2-Oxoglutarate <=> Oxaloacetate + L-Glutamate (R00355, EC 2.6.1.1). Catalysed by aspartate aminotransferase: FDN13_00545, FDN13_00630.

## Modules complete in this genome
  Ornithine biosynthesis, glutamate => ornithine (M00028)
  Arginine biosynthesis, ornithine => arginine (M00844)
